Organism: cyanobacterium endosymbiont of Braarudosphaera bigelowii, genome GCF_020885515.1 (Cyanobacteriota); 5 of 23 orthologous groups of one pathway present.

- AroB, 3-dehydroquinate synthetase (COG0337; EC 4.2.3.4): LPC16_RS04210 (WP_229636928.1, 366 aa)
- AroQ, 3-dehydroquinate dehydratase (COG0757; EC 4.2.1.10): LPC16_RS05375 (WP_229637168.1, 152 aa)
- AroE, Shikimate 5-dehydrogenase (COG0169; EC 1.1.1.25): LPC16_RS01245 (WP_229637447.1, 289 aa)
- AroK, Shikimate kinase (COG0703; EC 2.7.1.71): LPC16_RS00950 (WP_229637410.1, 185 aa)
- AroC, Chorismate synthase (COG0082; EC 4.2.3.5): LPC16_RS00160 (WP_040054823.1, 363 aa)
Not found in this genome: AroGA (COG2876), AroG1 (COG0722), AroG2 (COG3200), AroD (COG0710), AroK2 (COG1685), AroA (COG0128), PheA (COG1605), AroH (COG4401), PheA2 (COG0077), TyrA (COG0287), TrpE (COG0147), PabA (COG0512), TrpD (COG0547), TrpF (COG0135), TrpC (COG0134), TrpA (COG0159), TrpB (COG0133), TrpB2 (COG1350)

Pathway or system: Aromatic amino acid biosynthesis.
